One CAZy family.
Mechanism: Retaining e
Clan: GH-A
3D Structure Status: ( β / α ) 8 barrel
Catalytic Nucleophile/Base: Glu (experimental)
Catalytic Proton Donor: Glu (experimental)

Activities (name, then the residues and bonds around the reacting bond, then the reactant):
EC 3.2.1.4: cellulose endo-b-1,4-glucosidase bDGlcp 1,4 bDGlcp 1,4 bDGlcp 1,4 bDGlcp H2O
EC 3.2.1.8: xylan endo-b-1,4-xylosidase bDXylp 1,4 bDXylp 1,4 bDXylp 1,4 bDXylp H2O
EC 3.2.1.78: mannan endo-b-1,4-mannosidase bDManp 1,4 bDManp 1,4 bDManp 1,4 bDManp H2O
Characterized enzymes:
bifunctional endo-β-1,4-glucanase / β-1,4-xylanase H (CelH; EgH; CtCelH; CtCel5E; Cthe_1472) (Lic26A;Cel5E), EC 3.2.1.4, 3.2.1.8 - Acetivibrio thermocellus ATCC 27405; GenBank ABN52701.1; UniProt H6SHY4, P16218; PDB 4U3A, 4U5I, 4U5K, 5BYW
endo-β-1,4-glucanase / β-1,3:1,4-glucanase H (CelH) (Lic26A;Cel5E), EC 3.2.1.4 - Acetivibrio thermocellus NCIB 10682; GenBank AAA23225.1; UniProt H6SHY4, P16218
cellulase (Cel5A), EC 3.2.1.4 - bacterium enrichment culture; GenBank QCW05828.1
cellulose endo-β-1,4-glucosidase (Caul_1283) (Cel5A), EC 3.2.1.4 - Caulobacter sp. K31; GenBank ABZ70413.1; UniProt B0SYT2
cellulose endo-β-1,4-glucosidase (CcsZ; CDIF28668_02723), EC 3.2.1.4 - Clostridioides difficile DSM 28668; GenBank AXU72614.1; UniProt A0A5Q9L120; PDB 6UJE, 6UJF
endo-β-1,4-glucanase (DbCel5A; PL130_01370), EC 3.2.1.4 - Dictyoglomaceae bacterium; GenBank HOP94420.1
cellulose endo-β-1,4-glucosidase (DICTH_0008) (Cel5A), EC 3.2.1.4 - Dictyoglomus thermophilum H-6-12; GenBank ACI18520.1; UniProt B5YAS2
endoglucanase (LC1; CelA; Dtur_0670) (Cel5B), EC 3.2.1.4 - Dictyoglomus turgidum DSM 6724; GenBank ACK41955.1; UniProt B8DZM2
endo-β-1,4-glucanase (FnCel5A;Fnod_1560) (Cel5A), EC 3.2.1.4 - Fervidobacterium nodosum Rt17-B1; GenBank ABS61403.1; UniProt A7HNC0, D4PEB3; PDB 3NCO, 3RJX, 3RJY
endoglucanase (BcelFp; Ferpe_1841), EC 3.2.1.4 - Fervidobacterium pennivorans DSM 9078; GenBank AFG35892.1; UniProt H9UEE9; PDB 6KDD
endo-β-1,4-glucanase (MtGlu5; Mtai_v1c27890), EC 3.2.1.4 - Meiothermus taiwanensis WR-220; GenBank AWR88013.1; UniProt A0A399DY85, A0ABN5M0F8; PDB 7VT4, 7VT5, 7VT6, 7VT7, 7VT8
endo-β-1,4-glucanase D (CelD;CelCCD;EGCCD;Ccel_0840) (Cel5D), EC 3.2.1.4 - Ruminiclostridium cellulolyticum H10; GenBank ACL75216.1; UniProt P25472
endoglucanase / β-mannanase (Tm_Cel5A; TmCel5A; TM1751; E-CELTM) (Cel5A), EC 3.2.1.4, 3.2.1.78 - Thermotoga maritima MSB8; GenBank AAD36816.1; UniProt Q9X273, R4P461; PDB 3AMC, 3AMD, 3AMG, 3AOF, 3AZR, 3AZS, 3AZT, 3MMU, 3MMW
endo-β-1,4-glucanase (Cel; CelH; CelRH5), EC 3.2.1.4 - uncultured bacterium; GenBank QCI34346.1; UniProt A0A4D6Z3S6
endo-β-1,4-glucanase (UmCel5L) (Cel5A), EC 3.2.1.4 - uncultured bacterium; GenBank ABE60714.1; UniProt Q1PDD8
cellulase (C2P3), EC 3.2.1.4 - uncultured bacterium; GenBank BAO65808.1; UniProt X5IY83
endoglucanase (CellMM5.1;Cell5.1_3), EC 3.2.1.4 - uncultured bacterium; GenBank AID57617.1; UniProt A0A068F0I2
endoglucanase (EglDG) (fragment), EC 3.2.1.4 - uncultured Dictyoglomus sp.; GenBank ARO76321.1; UniProt A0A1W6S733
endoglucanase (Cel4; GC_Cel4), EC 3.2.1.4 - uncultured Dictyoglomus sp.; GenBank QRN45943.1; UniProt A0A891XJK4
endoglucanase (CelH; mgs_ika_983_cel_celH_1), EC 3.2.1.4 - uncultured organism; GenBank WPA94121.1

This is Glycoside Hydrolase family GH5_25.